# Peroxisome - Flavobacterium acetivorans
KEGG pathway fav04146
Organism: Flavobacterium acetivorans (Prokaryotes > Bacteria > Bacteroidota > Flavobacterium)
Derived from the reference map by orthology, which does not show that the pathway is active here.
Only part of this genome's gene assignments is listed here.
Class: Cellular Processes > Transport and catabolism

Peroxisomes are essential organelles that play a key role in redox signalling and lipid homeostasis. They contribute to many crucial metabolic processes such as fatty acid oxidation, biosynthesis of ether lipids and free radical detoxification. The biogenesis of peroxisomes starts with the early peroxins PEX3, PEX16 and PEX19 and proceeds via several steps. The import of membrane proteins into peroxisomes needs PEX19 for recognition, targeting and insertion via docking at PEX3. Matrix proteins in the cytosol are recognized by peroxisomal targeting signals (PTS) and transported to the docking complex at the peroxisomal membrane. Peroxisomes' deficiencies lead to severe and often fatal inherited peroxisomal disorders (PD). PDs are usually classified in two groups. The first group is disorders of peroxisome biogenesis which include Zellweger syndrome, and the second group is single peroxisomal enzyme deficiencies.

Genes:
- LNP19_09205: AMP-dependent synthetase/ligase [K01897; EC 6.2.1.3]
